# beta-Alanine metabolism - Limnospira fusiformis
KEGG pathway lfs00410
Organism: Limnospira fusiformis (Prokaryotes > Bacteria > Cyanobacteriota > Limnospira)
The steps and any description are KEGG's general ones. This genome's genes are matched to them by orthology.
Class: Metabolism > Metabolism of other amino acids

Reactions:
* beta-Alanine => Pantothenate. ATP + (R)-Pantoate + beta-Alanine <=> AMP + Diphosphate + Pantothenate (R02473, EC 6.3.2.1). Catalysed by pantoate ligase / CMP/dCMP kinase: HFV01_10835.
* L-Aspartate => beta-Alanine. L-Aspartate <=> beta-Alanine + CO2 (R00489, EC 4.1.1.11). Catalysed by aspartate 1-decarboxylase: HFV01_15100.
* 3-Aminopropanal => beta-Alanine. 3-Aminopropanal + NAD+ + H2O <=> beta-Alanine + NADH + H+ (R00904, EC 1.2.1.3). Catalysed by aldehyde dehydrogenase (NAD+): HFV01_30410.
* 4-Aminobutyraldehyde => 4-Aminobutanoate. 4-Aminobutyraldehyde + NAD+ + H2O <=> 4-Aminobutanoate + NADH + H+ (R02549, EC 1.2.1.3). Catalysed by aldehyde dehydrogenase (NAD+): HFV01_30410.
